Phytohormone action > brassinosteroid > biosynthesis > 3-epi-6-deoxocathasterone 23-monooxygenase
Hordeum vulgare, MapMan bin assignment (PLAZA 5.0)

Identifier: 11.3.1.4
Parent bin: Phytohormone action > brassinosteroid > biosynthesis

Genes assigned to this bin (1):
- Horvu_MOREX_3H01G118100
